Organism: Xenorhabdus nematophila ATCC 19061. Proteins placed by automatic annotation (unreviewed entries).

Sub-pathway: indole and pyruvate from L-tryptophan
Step 1 of 1: tryptophanase (EC 4.1.99.1). Genes: tnaA (XNC1_2962, D3VJV7)
  L-tryptophan + H2O = indole + pyruvate + NH4(+) [RHEA:19553]

Pathway: L-tryptophan degradation via pyruvate pathway (amino-acid degradation) in Xenorhabdus nematophila ATCC 19061.
